Butanoate metabolism in Paeniclostridium sordellii R28058
Subsystem of AGORA2 Paeniclostridium sordellii R28058, a genome-scale metabolic model of Paeniclostridium sordellii R28058, version 2.01. It holds 7 reactions and 5 genes.
Reactions are grouped by the subsystem they have in other AGORA2 strains.

- (S)-3-hydroxybutanoyl-CoA(4-) <=> (R)-3-hydroxybutanoyl-CoA(4-) in the cytoplasm. (S)-3-Hydroxybutanoyl-coa[c] 3-epimerase (EC 5.1.2.3), no gene assigned.
- crotonoyl-CoA(4-) + H+ + NADH => Butanoyl-CoA + NAD+ in the cytoplasm. acyl-CoA dehydrogenase (butanoyl-CoA), encoded by Paeniclostridium_sordellii_R28058__.RAST.CDS.3028.
- crotonoyl-CoA(4-) + Oxidized ferredoxin + 2 H+ + 2 NADH <=> Butanoyl-CoA + Reduced ferredoxin + 2 NAD+ in the cytoplasm. Conversion of crotonoyl-CoA to butyryl-CoA by Bcd-Etf complex, no gene assigned.
- Butanoyl-CoA + phosphate <=> Butanoyl phosphate + CoA in the cytoplasm. Phosphate butyryltransferase (EC 2.3.1.19), encoded by Paeniclostridium_sordellii_R28058__.RAST.CDS.3080 or Paeniclostridium_sordellii_R28058__.RAST.CDS.3166.
- ATP + Butyrate <=> ADP + Butanoyl phosphate in the cytoplasm. Butyrate kinase, reversible (EC 2.7.2.7), encoded by Paeniclostridium_sordellii_R28058__.RAST.CDS.2560 or Paeniclostridium_sordellii_R28058__.RAST.CDS.3167.
- Reduced ferredoxin [cytoplasm] + NAD+ [cytoplasm] <=> Oxidized ferredoxin [cytoplasm] + H+ [extracellular] + NADH [cytoplasm]. Ferredoxin:NAD oxidoreductase, generating a proton motive force (EC 1.18.1.3), no gene assigned.
- Hydroxymethylglutaryl-CoA => Acetoacetate + Acetyl-CoA in the cytoplasm. Hydroxymethylglutaryl-CoA lyase (EC 4.1.3.4), no gene assigned.

Genes: Paeniclostridium_sordellii_R28058__.RAST.CDS.3028, Paeniclostridium_sordellii_R28058__.RAST.CDS.2560, Paeniclostridium_sordellii_R28058__.RAST.CDS.3167, Paeniclostridium_sordellii_R28058__.RAST.CDS.3080, Paeniclostridium_sordellii_R28058__.RAST.CDS.3166